Organism: Glycomyces sambucus. Proteins placed by automatic annotation (unreviewed entries).

Member: ribonucleoside-diphosphate reductase (EC 1.17.4.1). Genes: SAMN05216298_3693 (A0A1G9JKL3), SAMN05216298_3694 (A0A1G9JKN0)
  a 2'-deoxyribonucleoside 5'-diphosphate + [thioredoxin]-disulfide + H2O = a ribonucleoside 5'-diphosphate + [thioredoxin]-dithiol [RHEA:23252]

Pathway: DNA replication (genetic information processing) in Glycomyces sambucus.
